Organism: Poecilia latipinna. Proteins placed by automatic annotation (unreviewed entries).

Other members. Genes: ENSPLAG00000015862.1 (A0A3B3UIS0)

Pathway: protein lipoylation via exogenous pathway (protein modification) in Poecilia latipinna.
